One subsystem of Photobacterium_phosphoreum_S17_bc13_testmultiplegenomes (TheMEMOLab/SalmonMicrobialGenomeAtlas_SMGA), a genome-scale metabolic model of Photobacterium phosphoreum: 12 reactions and 16 genes.
The model file names no subsystems; reactions are grouped by the subsystem or pathway that their identifiers have in BiGG, VMH, KEGG or MetaCyc, so a group may be only a fragment of its pathway.

- UDPglucose <-> UDPgalactose in the cytosol. UDP glucose 4 epimerase (EC 5.1.3.2), encoded by Photobacterium_phosphoreum_S17_bc13__testmultiplegenomes.RAST.CDS.3911 or Photobacterium_phosphoreum_S17_bc13__testmultiplegenomes.RAST.CDS.4268 or Photobacterium_phosphoreum_S17_bc13__testmultiplegenomes.RAST.CDS.4267.
- UDPglucose + Alpha-D-Galactose 1-phosphate <-> D-Glucose 1-phosphate + UDPgalactose in the cytosol. UDP glucose alpha D galactose 1 phosphate uridylyltransferase (EC 2.7.7.12), encoded by Photobacterium_phosphoreum_S17_bc13__testmultiplegenomes.RAST.CDS.830.
- ATP + D-Tagatose 6-phosphate <-> H+ + ADP + D-Tagatose 1,6-biphosphate in the cytosol. ATP D tagatose 6 phosphate 1 phosphotransferase (EC 2.7.1.11, 2.7.1.144, 2.7.1.56), encoded by Photobacterium_phosphoreum_S17_bc13__testmultiplegenomes.RAST.CDS.1843.
- D-Tagatose 1,6-biphosphate <-> Dihydroxyacetone phosphate + Glyceraldehyde 3-phosphate in the cytosol. D tagatose 1 6 bisphosphate D glyceraldehyde 3 phosphate lyase glycerone phosphate forming (EC 4.1.2.40), encoded by Photobacterium_phosphoreum_S17_bc13__testmultiplegenomes.RAST.CDS.3123 or (Photobacterium_phosphoreum_S17_bc13__testmultiplegenomes.RAST.CDS.3372 or Photobacterium_phosphoreum_S17_bc13__testmultiplegenomes.RAST.CDS.3371).
- H2O + Stachyose -> D-Galactose + Raffinose in the cytosol. R03634 (EC 3.2.1.22), encoded by Photobacterium_phosphoreum_S17_bc13__testmultiplegenomes.RAST.CDS.4699.
- ATP + D-Galactose -> H+ + ADP + Alpha-D-Galactose 1-phosphate in the cytosol. ATP D galactose 1 phosphotransferase (EC 2.7.1.6), encoded by Photobacterium_phosphoreum_S17_bc13__testmultiplegenomes.RAST.CDS.829.
- UTP + Alpha-D-Galactose 1-phosphate -> Diphosphate + UDPgalactose in the cytosol. UTP alpha D galactose 1 phosphate uridylyltransferase (EC 2.7.7.10), encoded by Photobacterium_phosphoreum_S17_bc13__testmultiplegenomes.RAST.CDS.830.
- H2O + Melibiose <-> D-Glucose + D-Galactose in the cytosol. melibiose galactohydrolase (EC 3.2.1.22), encoded by Photobacterium_phosphoreum_S17_bc13__testmultiplegenomes.RAST.CDS.4699.
- H2O + Raffinose -> D-Galactose + Sucrose in the cytosol. Raffinose galactohydrolase (EC 3.2.1.22), encoded by Photobacterium_phosphoreum_S17_bc13__testmultiplegenomes.RAST.CDS.4699.
- H2O + N Acetyl D galactosamine 6 phosphate C8H16NO9P <-> Acetate + D Galactosamine 6 phosphate C6H14NO8P in the cytosol. N acetyl D galactosamine 6 phosphate amidohydrolase (EC 3.5.1.25), encoded by Photobacterium_phosphoreum_S17_bc13__testmultiplegenomes.RAST.CDS.3785 or Photobacterium_phosphoreum_S17_bc13__testmultiplegenomes.RAST.CDS.3378.
- H2O + Mannotriose (beta-1,4) -> D-Galactose + Melibiose in the cytosol. R05549 (EC 3.2.1.22), encoded by Photobacterium_phosphoreum_S17_bc13__testmultiplegenomes.RAST.CDS.4699.
- nprsphis + Galactitol <-> Galactitol 1-phosphate + phis in the cytosol. Protein Npai phosphohistidine sugar Npai phosphotransferase (EC 2.7.1.69), encoded by Photobacterium_phosphoreum_S17_bc13__testmultiplegenomes.RAST.CDS.3931 or (Photobacterium_phosphoreum_S17_bc13__testmultiplegenomes.RAST.CDS.3931 or Photobacterium_phosphoreum_S17_bc13__testmultiplegenomes.RAST.CDS.3244 or Photobacterium_phosphoreum_S17_bc13__testmultiplegenomes.RAST.CDS.1311) or Photobacterium_phosphoreum_S17_bc13__testmultiplegenomes.RAST.CDS.4058.

Genes: Photobacterium_phosphoreum_S17_bc13__testmultiplegenomes.RAST.CDS.3911, Photobacterium_phosphoreum_S17_bc13__testmultiplegenomes.RAST.CDS.4268, Photobacterium_phosphoreum_S17_bc13__testmultiplegenomes.RAST.CDS.4267, Photobacterium_phosphoreum_S17_bc13__testmultiplegenomes.RAST.CDS.830, Photobacterium_phosphoreum_S17_bc13__testmultiplegenomes.RAST.CDS.3123, Photobacterium_phosphoreum_S17_bc13__testmultiplegenomes.RAST.CDS.3372, Photobacterium_phosphoreum_S17_bc13__testmultiplegenomes.RAST.CDS.3371, Photobacterium_phosphoreum_S17_bc13__testmultiplegenomes.RAST.CDS.829, Photobacterium_phosphoreum_S17_bc13__testmultiplegenomes.RAST.CDS.4699, Photobacterium_phosphoreum_S17_bc13__testmultiplegenomes.RAST.CDS.1843, Photobacterium_phosphoreum_S17_bc13__testmultiplegenomes.RAST.CDS.3785, Photobacterium_phosphoreum_S17_bc13__testmultiplegenomes.RAST.CDS.3378, Photobacterium_phosphoreum_S17_bc13__testmultiplegenomes.RAST.CDS.3931, Photobacterium_phosphoreum_S17_bc13__testmultiplegenomes.RAST.CDS.3244, Photobacterium_phosphoreum_S17_bc13__testmultiplegenomes.RAST.CDS.1311, Photobacterium_phosphoreum_S17_bc13__testmultiplegenomes.RAST.CDS.4058

Subsystem: Galactose metabolism